Organism: Medicago truncatula
Source: MapMan bin assignment (PLAZA 5.0)

Large ribosomal subunit proteome (39):
Medtr0002s0350, Medtr0002s0780, Medtr0059s0060, Medtr0316s0010, Medtr1779s0020, Medtr1g022450, Medtr1g041320, Medtr1g096460, Medtr1g110750, Medtr2g015790, Medtr2g044920, Medtr2g082410, Medtr2g087550, Medtr3g020680, Medtr3g058560, Medtr3g062930, Medtr3g080800, Medtr3g110640, Medtr3g118210, Medtr4g006140, Medtr4g034720, Medtr4g034810, Medtr4g047920, Medtr4g051350, Medtr4g051390,
Medtr4g051430, Medtr4g057210, Medtr4g130300, Medtr4g131540, Medtr5g013300, Medtr6g006060, Medtr7g078800, Medtr7g085940, Medtr7g088520, Medtr7g100410, Medtr8g006995, Medtr8g045210, Medtr8g054450, Medtr8g090185

Small ribosomal subunit proteome (38):
Medtr0002s0210, Medtr0002s0300, Medtr0002s0360, Medtr0002s0530, Medtr0002s0590, Medtr0002s0790, Medtr0002s0800, Medtr1g021760, Medtr1g041540, Medtr2g033020, Medtr2g101550, Medtr2g101770, Medtr3g027140, Medtr3g035610, Medtr3g035660, Medtr3g035720, Medtr3g058430, Medtr3g073140, Medtr3g108030, Medtr4g006090, Medtr4g015540, Medtr4g034810, Medtr4g051110, Medtr4g051220, Medtr4g051350,
Medtr4g051380, Medtr4g051410, Medtr4g051420, Medtr4g059910, Medtr4g081120, Medtr4g088615, Medtr4g104210, Medtr6g042190, Medtr6g090520, Medtr7g021690, Medtr7g029325, Medtr8g061350, Medtr8g099720

Proteins (8):
Medtr1g072640, Medtr3g085550, Medtr3g085580, Medtr3g092720, Medtr3g117600, Medtr4g012810, Medtr6g007887, Medtr7g094890

MapMan bin: Protein biosynthesis > organelle machinery > plastidial ribosome
Identifier: 17.7.2
Parent bin: Protein biosynthesis > organelle machinery
Child terms with annotated genes: Protein biosynthesis > organelle machinery > plastidial ribosome > large ribosomal subunit proteome (39); Protein biosynthesis > organelle machinery > plastidial ribosome > small ribosomal subunit proteome (38); Protein biosynthesis > organelle machinery > plastidial ribosome > plastidial ribosome-associated proteins (8)
